# Glycolysis / Gluconeogenesis - Flavihumibacter rivuli
KEGG pathway flv00010
Organism: Flavihumibacter rivuli (Prokaryotes > Bacteria > Bacteroidota > Flavihumibacter)
Derived from the reference map by orthology, which does not show that the pathway is active here.
Only part of this genome's gene assignments is listed here.
Class: Metabolism > Carbohydrate metabolism

Glycolysis is the process of converting glucose into pyruvate and generating small amounts of ATP (energy) and NADH (reducing power). It is a central pathway that produces important precursor metabolites: six-carbon compounds of glucose-6P and fructose-6P and three-carbon compounds of glycerone-P, glyceraldehyde-3P, glycerate-3P, phosphoenolpyruvate, and pyruvate. Acetyl-CoA, another important precursor metabolite, is produced by oxidative decarboxylation of pyruvate. When the enzyme genes of this pathway are examined in completely sequenced genomes, the reaction steps of three-carbon compounds from glycerone-P to pyruvate form a conserved core module, which is found in almost all organisms and which sometimes contains operon structures in bacterial genomes. Gluconeogenesis is a synthesis pathway of glucose from noncarbohydrate precursors. It is essentially a reversal of glycolysis with minor variations of alternative paths.

## Glycolysis (Embden-Meyerhof pathway), glucose => pyruvate (module M00001, complete in this genome)
1. alpha-D-Glucose => alpha-D-Glucose 6-phosphate. ATP + alpha-D-Glucose <=> ADP + alpha-D-Glucose 6-phosphate (R01786, EC 2.7.1.2). Catalysed by glucokinase: KJS94_05090, KJS94_09585. Alternatively: Polyphosphate + alpha-D-Glucose <=> Polyphosphate + alpha-D-Glucose 6-phosphate (R02189, EC 2.7.1.63). Catalysed by polyphosphate glucokinase: KJS94_14980.
2. alpha-D-Glucose 6-phosphate <=> D-Fructose 6-phosphate (R13199, EC 5.3.1.9). Catalysed by glucose-6-phosphate isomerase: pgi (KJS94_04690).
3. D-Fructose 6-phosphate => D-Fructose 1,6-bisphosphate. ATP + D-Fructose 6-phosphate <=> ADP + D-Fructose 1,6-bisphosphate (R00756, EC 2.7.1.11). Catalysed by 6-phosphofructokinase 1: pfkA (KJS94_04245); 6-phosphofructokinase 2: KJS94_13150.
4. D-Fructose 1,6-bisphosphate <=> Glycerone phosphate + D-Glyceraldehyde 3-phosphate (R01068, EC 4.1.2.13). Catalysed by fructose-bisphosphate aldolase, class II: fbaA (KJS94_00870); fructose-bisphosphate aldolase, class I: KJS94_00865.
5. Glycerone phosphate <=> D-Glyceraldehyde 3-phosphate. D-Glyceraldehyde 3-phosphate <=> Glycerone phosphate (R01015, EC 5.3.1.1). Catalysed by triosephosphate isomerase (TIM): tpiA (KJS94_04905).
6. D-Glyceraldehyde 3-phosphate <=> 3-Phospho-D-glyceroyl phosphate. Reaction R01061 or R01063.
7. 3-Phospho-D-glyceroyl phosphate <=> 3-Phospho-D-glycerate. Reaction R01512.
8. 3-Phospho-D-glycerate <=> 2-Phospho-D-glycerate. 2-Phospho-D-glycerate <=> 3-Phospho-D-glycerate (R01518, EC 5.4.2.12). Catalysed by 2,3-bisphosphoglycerate-independent phosphoglycerate mutase: gpmI (KJS94_16870).
9. 2-Phospho-D-glycerate <=> Phosphoenolpyruvate. 2-Phospho-D-glycerate <=> Phosphoenolpyruvate + H2O (R00658, EC 4.2.1.11). Catalysed by enolase 1/2/3: eno (KJS94_16025).
10. Phosphoenolpyruvate => Pyruvate. ATP + Pyruvate <=> ADP + Phosphoenolpyruvate (R00200, EC 2.7.1.40). Catalysed by pyruvate kinase: pyk (KJS94_04240), KJS94_04490.

## Gluconeogenesis, oxaloacetate => fructose-6P (module M00003, complete in this genome)
1. Oxaloacetate => Phosphoenolpyruvate. GTP + Oxaloacetate <=> GDP + Phosphoenolpyruvate + CO2 (R00431, EC 4.1.1.32). Catalysed by phosphoenolpyruvate carboxykinase (GTP): KJS94_14175. Alternatively: ITP + Oxaloacetate <=> IDP + Phosphoenolpyruvate + CO2 (R00726, EC 4.1.1.32). Catalysed by phosphoenolpyruvate carboxykinase (GTP): KJS94_14175. Alternatively: ATP + Oxaloacetate <=> ADP + Phosphoenolpyruvate + CO2 (R00341, EC 4.1.1.49). Catalysed by phosphoenolpyruvate carboxykinase (ATP): pckA (KJS94_08610).
2. Phosphoenolpyruvate <=> 2-Phospho-D-glycerate. Reaction R00658 (eno), as in step 9 of module M00001.
3. 2-Phospho-D-glycerate <=> 3-Phospho-D-glycerate. Reaction R01518 (gpmI), as in step 8 of module M00001.
4. 3-Phospho-D-glycerate <=> 3-Phospho-D-glyceroyl phosphate. Reaction R01512.
5. 3-Phospho-D-glyceroyl phosphate <=> D-Glyceraldehyde 3-phosphate. Reaction R01061 or R01063.
6. D-Glyceraldehyde 3-phosphate <=> Glycerone phosphate. Reaction R01015 (tpiA), as in step 5 of module M00001.
7. Glycerone phosphate + D-Glyceraldehyde 3-phosphate <=> D-Fructose 1,6-bisphosphate. Reaction R01068 (fbaA, KJS94_00865), as in step 4 of module M00001.
8. D-Fructose 1,6-bisphosphate => D-Fructose 6-phosphate. D-Fructose 1,6-bisphosphate + H2O <=> D-Fructose 6-phosphate + Orthophosphate (R00762, EC 3.1.3.11). Catalysed by fructose-1,6-bisphosphatase I: fbp (KJS94_06400).

## Pyruvate oxidation, pyruvate => acetyl-CoA (module M00307, complete in this genome)
1. Pyruvate + Thiamin diphosphate => 2-(alpha-Hydroxyethyl)thiamine diphosphate. Pyruvate + Thiamin diphosphate <=> 2-(alpha-Hydroxyethyl)thiamine diphosphate + CO2 (R00014, EC 1.2.4.1). Catalysed by pyruvate dehydrogenase E1 component subunit alpha: pdhA (KJS94_05260), pdhA (KJS94_05365); pyruvate dehydrogenase E1 component subunit beta: KJS94_04785, KJS94_05265.
2. 2-(alpha-Hydroxyethyl)thiamine diphosphate + Enzyme N6-(lipoyl)lysine <=> [Dihydrolipoyllysine-residue acetyltransferase] S-acetyldihydrolipoyllysine + Thiamin diphosphate (R03270, EC 1.2.4.1). Catalysed by pyruvate dehydrogenase E1 component subunit alpha: pdhA; pyruvate dehydrogenase E1 component subunit beta: KJS94_04785, KJS94_05265.
3. [Dihydrolipoyllysine-residue acetyltransferase] S-acetyldihydrolipoyllysine <=> Acetyl-CoA + Enzyme N6-(dihydrolipoyl)lysine. Acetyl-CoA + Enzyme N6-(dihydrolipoyl)lysine <=> CoA + [Dihydrolipoyllysine-residue acetyltransferase] S-acetyldihydrolipoyllysine (R02569, EC 2.3.1.12). Catalysed by pyruvate dehydrogenase E2 component (dihydrolipoyllysine-residue acetyltransferase): KJS94_17730.
Alternative to steps 1-3: Pyruvate => Acetyl-CoA. Pyruvate + CoA + NAD+ <=> Acetyl-CoA + CO2 + NADH + H+ (R00209, EC 1.2.1.104). Catalysed by pyruvate dehydrogenase E1 component subunit alpha: pdhA; pyruvate dehydrogenase E1 component subunit beta: KJS94_04785, KJS94_05265; dihydrolipoyl dehydrogenase: lpdA (KJS94_07200); pyruvate dehydrogenase E2 component (dihydrolipoyllysine-residue acetyltransferase): KJS94_17730. Alternatively: 2 Reduced ferredoxin + Acetyl-CoA + CO2 + 2 H+ <=> 2 Oxidized ferredoxin + Pyruvate + CoA (R01196, EC 1.2.7.11). Catalysed by 2-oxoglutarate/2-oxoacid ferredoxin oxidoreductase subunit alpha: KJS94_15950; 2-oxoglutarate/2-oxoacid ferredoxin oxidoreductase subunit beta: KJS94_12300.
4. Enzyme N6-(dihydrolipoyl)lysine <=> Enzyme N6-(lipoyl)lysine. Enzyme N6-(dihydrolipoyl)lysine + NAD+ <=> Enzyme N6-(lipoyl)lysine + NADH + H+ (R07618, EC 1.8.1.4). Catalysed by dihydrolipoyl dehydrogenase: lpdA.

## Further reactions
alpha-D-Glucose <=> beta-D-Glucose (R01602, EC 5.1.3.3). Catalysed by aldose 1-epimerase: KJS94_16195.
beta-D-Glucose => beta-D-Glucose 6-phosphate. ATP + beta-D-Glucose <=> ADP + beta-D-Glucose 6-phosphate (R01600, EC 2.7.1.2). Catalysed by glucokinase: KJS94_05090, KJS94_09585.
beta-D-Glucose => beta-D-Glucose 6-phosphate. Polyphosphate + beta-D-Glucose <=> Polyphosphate + beta-D-Glucose 6-phosphate (R02187, EC 2.7.1.63). Catalysed by polyphosphate glucokinase: KJS94_14980.
alpha-D-Glucose 6-phosphate <=> beta-D-Glucose 6-phosphate (R02739, EC 5.3.1.9). Catalysed by glucose-6-phosphate isomerase: pgi.
alpha-D-Glucose 6-phosphate <=> beta-D-Fructose 6-phosphate (R02740, EC 5.3.1.9). Catalysed by glucose-6-phosphate isomerase: pgi.
Pyruvate <=> Phosphoenolpyruvate. ATP + Pyruvate + H2O <=> AMP + Phosphoenolpyruvate + Orthophosphate (R00199, EC 2.7.9.2). Catalysed by pyruvate, water dikinase: ppsA (KJS94_05715).
Acetate => Acetyl-CoA. ATP + Acetate + CoA <=> AMP + Diphosphate + Acetyl-CoA (R00235, EC 6.2.1.1). Catalysed by acetyl-CoA synthetase: acsA (KJS94_05255), acs (KJS94_16085).
Acetaldehyde <=> Acetate. Acetaldehyde + NAD+ + H2O <=> Acetate + NADH + H+ (R00710, EC 1.2.1.3). Catalysed by aldehyde dehydrogenase (NAD+): KJS94_15810.
Ethanol <=> Acetaldehyde. Ethanol + NADP+ <=> Acetaldehyde + NADPH + H+ (R00746, EC 1.1.1.2). Catalysed by alcohol dehydrogenase (NADP+): KJS94_03830.
D-Glucose 1-phosphate <=> alpha-D-Glucose 6-phosphate (R00959, EC 5.4.2.2). Catalysed by phosphoglucomutase: KJS94_05020.

## Modules complete in this genome
Glycolysis, core module involving three-carbon compounds (M00002)
Gluconeogenesis, oxaloacetate => fructose-6P (M00003)
Glycolysis (Embden-Meyerhof pathway), glucose => pyruvate (M00001)
Pyruvate oxidation, pyruvate => acetyl-CoA (M00307)
